Organism: Flavobacterium subsaxonicum WB 4.1-42 = DSM 21790. Proteins placed by automatic annotation (unreviewed entries).

Other members. Genes: Q766_16550 (A0A0A2MJ92)

Pathway: L-cysteine biosynthesis (amino-acid biosynthesis) in Flavobacterium subsaxonicum WB 4.1-42 = DSM 21790.
